Organism: Cardamine hirsuta
Source: MapMan bin assignment (PLAZA 5.0)

Genes assigned to this bin (4):
CARHR020260, CARHR160610, CARHR036230, CARHR181040

MapMan bin: Protein modification > S-nitrosylation > protein-S-nitrosothiol reductase (TRX5)
Identifier: 18.7.2
Parent bin: Protein modification > S-nitrosylation
